A KEGG organism pathway
Organism: Purpureocillium lilacinum (Eukaryotes > Fungi > Ascomycetes > Sordariomycetes)
Genes are placed on KEGG's reference pathway by orthology. The organism may not use every step.

[Interactions and regulation (reference wiring, genes placed by orthology)]
PLICBS_007705/PLICBS_008441 binds PLICBS_001254/PLICBS_005229/PLICBS_005664 and PLICBS_003169.
PLICBS_010015 activates PLICBS_007034 group (PLICBS_007034, PLICBS_008610, PLICBS_009347, PLICBS_009904, PLICBS_000926).
PLICBS_004502 binds PLICBS_009089/PLICBS_004593/PLICBS_007110.
PLICBS_001934/PLICBS_009750 binds PLICBS_000618.
PLICBS_007084 binds PLICBS_000618 and PLICBS_008452.

[Genes]
PLICBS_009089 (28892923): translocon subunit [K10956]
PLICBS_004593 (28891093): Arf guanine nucleotide exchange factor sbh1 [K09481]
PLICBS_007110 (28885556): sec61p translocation complex subunit [K07342]
PLICBS_000930 (28883060): translocation protein S62 [K12275]
PLICBS_003173 (28887956): secretory subunit [K09540]
PLICBS_002459 (28887186): dolichyl-diphosphooligosaccharide--protein glycosyltransferase subunit 1 [K12666]
PLICBS_004176 (28892157): uncharacterized protein [K12667]
PLICBS_002663 (28887413): oligosaccharyltransferase complex subunit epsilon [K12668]
PLICBS_010256 (28891701): oligosaccharyl transferase subunit ost3/OST6 [K12669]
PLICBS_003521 (28888317): oligosaccharyl transferase glycoprotein complex, beta subunit [K12670]
PLICBS_002537 (90642706): oligosaccharyl transferase stt3 subunit [K07151; EC 2.4.99.18]
PLICBS_009650 (28890316): processing alpha glucosidase I [K01228; EC 3.2.1.106]
PLICBS_007137 (28885596): uncharacterized protein [K14001]
PLICBS_008614 (28888898): lumenal Hsp70 protein [K09486]
PLICBS_010545 (28891375): ATPase with role in protein import into the ER [K09490; EC 5.6.1.10]
PLICBS_005681 (28884426): uncharacterized protein [K09523]
PLICBS_001890 (28886544): DnaJ-protein scj1 [K14002]
PLICBS_009685 (28890350): uncharacterized protein [K05546; EC 3.2.1.207]
PLICBS_005918 (28884698): uncharacterized protein [K08288]
PLICBS_002470 (28887198): uncharacterized protein [K08054]
PLICBS_000565 (28883467): uncharacterized protein [K01230; EC 3.2.1.113]
PLICBS_005363 (28884090): uncharacterized protein [K01230; EC 3.2.1.113]
PLICBS_007543 (28886032): uncharacterized protein [K01230; EC 3.2.1.113]
PLICBS_007724 (28886238): maturation of Asn-linked oligosaccharides protein [K01230; EC 3.2.1.113]
PLICBS_010525 (28891394): uncharacterized protein [K01230; EC 3.2.1.113]
PLICBS_010448 (28891485): uncharacterized protein [K01230; EC 3.2.1.113]
PLICBS_007363 (28885842): mannosyl-oligosaccharide alpha-1,2-mannosidase [K23741; EC 3.2.1.209]
PLICBS_003028 (28887800): uncharacterized protein [K10082]
PLICBS_002262 (28886949): uncharacterized protein [K10080]
PLICBS_003169 (28887953): COPII coat GTPase [K07953; EC 3.6.5.-]
PLICBS_007705 (28886219): GTPase-activating protein S13 [K14004]
PLICBS_008441 (28889087): protein transport protein S31 [K14005]
PLICBS_001254 (28882741): GTPase-activating protein S23 [K14006]
PLICBS_005229 (28883938): COPII coat Sec23p-Sfb3p heterodimer component [K14007]
PLICBS_005664 (28884406): COPII subunit [K14007]
PLICBS_005725 (28884468): uncharacterized protein [K11718; EC 2.4.1.-]
PLICBS_007034 (28885476): protein disulfide-isomerase precursor [K09580; EC 5.3.4.1]
PLICBS_008610 (28888903): uncharacterized protein [K09580; EC 5.3.4.1]
PLICBS_009347 (28890010): protein disulfide-isomerase erp38 [K09584; EC 5.3.4.1]
PLICBS_009904 (28893128): uncharacterized protein [K09584; EC 5.3.4.1]
PLICBS_000926 (28883064): uncharacterized protein [K13996; EC 5.3.4.1]
PLICBS_010015 (28892232): endoplasmic oxidoreductin-1 [K10976; EC 1.8.4.-]
PLICBS_007504 (28885989): protein OS-9 [K10088]
PLICBS_004502 (28891202): uncharacterized protein [K14009]
PLICBS_009193 (28888760): uncharacterized protein [K13989]
PLICBS_009371 (28890034): uncharacterized protein [K13989]
PLICBS_001934 (28886591): uncharacterized protein [K24348]
PLICBS_009750 (28890419): uncharacterized protein [K14012]
PLICBS_000618 (28883406): AAA ATPase cdc48 [K13525]
PLICBS_007084 (28885530): nuclear protein localization protein 4 [K14015]
PLICBS_008452 (28889073): ubiquitin fusion degradation protein [K14016]
PLICBS_008340 (28889193): 70-kilodalton heat shock protein [K03283]
PLICBS_009614 (28890277): uncharacterized protein [K03283]
PLICBS_004527 (28891173): heat shock protein ssb1 [K03283]
PLICBS_005745 (28884491): uncharacterized protein [K09503]
PLICBS_002712 (28887464): type I HSP40 co-chaperone [K09503]
PLICBS_008015 (28889558): uncharacterized protein [K09518]
PLICBS_006201 (28885023): heat shock protein 90 [K04079]
PLICBS_009396 (28890060): hsp70 nucleotide exchange factor fes1 [K09562]
PLICBS_002410 (28887119): uncharacterized protein [K13993]
PLICBS_005697 (28884444): ubiquitin-specific protease otu1 [K13719; EC 3.1.2.-]
PLICBS_006430 (28892545): uncharacterized protein [K14018]
PLICBS_002896 (28887657): uncharacterized protein [K10839]
PLICBS_004350 (28891969): uncharacterized protein [K04523]
PLICBS_004225 (28892100): peptide-N4-(N-acetyl-beta-glucosaminyl) asparagine amidase [K01456; EC 3.5.1.52]
PLICBS_008134 (28889426): uncharacterized protein [K10597; EC 2.3.2.27]
PLICBS_003641 (28888452): uncharacterized protein [K03237]
PLICBS_000178 (28892366): bifunctional endoribonuclease/protein kinase ire1 [K08852; EC 2.7.11.1, 3.1.26.-]
PLICBS_001739 (28882216): uncharacterized protein [K10661; EC 2.3.2.27]
PLICBS_008747 (28889836): uncharacterized protein [K10578; EC 2.3.2.23]
PLICBS_005968 (28884756): ubiquitin-conjugating enzyme E2 6 [K04554; EC 2.3.2.23]
PLICBS_001017 (28882967): uncharacterized protein [K10575; EC 2.3.2.23]
PLICBS_009701 (28890365): ubiquitin-conjugating enzyme E2 7 [K04555; EC 2.3.2.23]
PLICBS_000881 (90642568): uncharacterized protein [K14022]
PLICBS_001286 (28882708): E3 ubiquitin-protein ligase hrd1 [K10601; EC 2.3.2.27]
PLICBS_004514 (28891190): ERAD-associated protein [K14026]
PLICBS_003797 (28888621): uncharacterized protein [K09561; EC 2.3.2.27]
PLICBS_005383 (28884110): ubiquitin-conjugating enzyme E2 4 [K06689; EC 2.3.2.23]
PLICBS_002297 (90642691): RING-box protein 1 [K03868; EC 2.3.2.32]
PLICBS_001022 (28882962): uncharacterized protein [K03347]
PLICBS_002813 (28887571): E3 ubiquitin ligase complex SCF subunit scon-3 [K03094]
PLICBS_003877 (90642817): E3 ubiquitin ligase complex SCF subunit scon-3 [K03094]
PLICBS_006567 (90643143): E3 ubiquitin ligase complex SCF subunit scon-3 [K03094]

The pathway described above: Protein processing in endoplasmic reticulum - Purpureocillium lilacinum
KEGG pathway plj04141
Class: Genetic Information Processing > Folding, sorting and degradation
